One subsystem of Path2Models BMID000000141750, a genome-scale metabolic model of gamma proteobacterium HdN1: 11 reactions and 18 genes.
The model assigns no subsystems; reactions are grouped by the KEGG pathway of their KEGG reaction, so a group may be only a fragment of its pathway. Arrows are two-way because the pipeline did not curate directions.

reaction | equation | compartment | EC | gene rule | PMID
(S)-3-Hydroxybutanoyl-CoA hydro-lyase | H2O + crotonoyl-CoA(4-) ⇌ (S)-3-hydroxybutanoyl-CoA(4-) | intracellular | 4.2.1.-, 4.2.1.116, 4.2.1.17, 4.2.1.55 | HDN1F_10070 or HDN1F_27430 or HDN1F_30400 or MetaCyc_GIWA_848_MONOMER or MetaCyc_GIWA_1099_MONOMER or MetaCyc_GIWA_1133_MONOMER or MetaCyc_GIWA_1214_MONOMER or MetaCyc_GIWA_2023_MONOMER or MetaCyc_GIWA_2303_MONOMER or MetaCyc_GIWA_2791_MONOMER | -
4-Nitrophenyl phosphate phosphohydrolase | H2O + 4-nitrophenyl phosphate ⇌ H(+) + 4-nitrophenolate + phosphate | intracellular | 3.1.3.1, 3.1.3.2, 3.1.3.41 | HDN1F_32050 | -
R07697 | boric acid + phenol ⇌ phenylboronic acid + dioxygen | intracellular | 1.14.-.- | HDN1F_30550 | -
R05265 | 3 H(+) + 2-hydroxy-4-nitrophenolate + dioxygen ⇌ nitrite + H2O + benzene-1,2,4-triol | intracellular | 1.14.-.- | HDN1F_30550 | -
nitrobenzene 1,2-dioxygenase | H(+) + dioxygen + nitrobenzene ⇌ nitrite + catechol | intracellular | 1.14.-.- | HDN1F_30550 | -
Anthranilate,NADH:oxygen oxidoreductase (1,2-hydroxylating, deaminating, decarboxylating) | 3 H(+) + NADH(2-) + anthranilate + dioxygen ⇌ CO(2) + NH4(+) + catechol + NAD(+) | intracellular | 1.14.12.1 | HDN1F_12450 or HDN1F_17570 or HDN1F_19700 | -
Anthranilate,NADPH:oxygen oxidoreductase (1,2-hydroxylating, deaminating, decarboxylating) | 3 H(+) + anthranilate + dioxygen + NADPH ⇌ CO(2) + NH4(+) + catechol + NADP(+) | intracellular | 1.14.12.1 | HDN1F_12450 or HDN1F_17570 or HDN1F_19700 | -
aniline dioxygenase | dioxygen + aniline ⇌ NH4(+) + catechol | intracellular | 1.14.-.- | HDN1F_30550 | -
Acylamide aminohydrolase | H2O + benzamide ⇌ NH4(+) + benzoate | intracellular | 3.5.1.13, 3.5.1.4, 3.5.5.1 | HDN1F_08480 | -
4-Hydroxybenzoate:CoA ligase (AMP-forming) | diphosphate(3-) + AMP + 4-hydroxybenzoyl-CoA(4-) ⇌ CoA + 4-hydroxybenzoate + ATP | intracellular | 6.2.1.27 | HDN1F_32790 | -
mandelate racemase | (S)-mandelate ⇌ (R)-mandelate | intracellular | 5.1.2.2 | MetaCyc_GIWA_1117_MONOMER | -

Genes: HDN1F_10070, HDN1F_27430, HDN1F_30400, MetaCyc_GIWA_848_MONOMER, MetaCyc_GIWA_1099_MONOMER, MetaCyc_GIWA_1133_MONOMER, MetaCyc_GIWA_1214_MONOMER, MetaCyc_GIWA_2023_MONOMER, MetaCyc_GIWA_2303_MONOMER, MetaCyc_GIWA_2791_MONOMER, HDN1F_32050, HDN1F_30550, HDN1F_12450, HDN1F_17570, HDN1F_19700, HDN1F_08480, HDN1F_32790, MetaCyc_GIWA_1117_MONOMER

Subsystem: Aminobenzoate degradation